Pathway: Virion - Human immunodeficiency virus - Poecilia formosa (Amazon molly)
KEGG pathway pfor03260
Organism: Poecilia formosa (Amazon molly) (Eukaryotes > Animals > Fishes > other Teleostei)
The steps and any description are KEGG's general ones. This genome's genes are matched to them by orthology.
Class: Genetic Information Processing > Information processing in viruses

## Genes
  103156732: C-C chemokine receptor type 5-like isoform X1 [K04180]
  103138353: C-X-C chemokine receptor type 4-like isoform X1 [K04189]
  103138356: C-X-C chemokine receptor type 4-like [K04189]
  cxcr4 (103150653): C-X-C chemokine receptor type 4 [K04189]
  cd4-1 (103136772): uncharacterized protein LOC103136772 [K06454]
  103137503: CD209 antigen-like protein C [K06563]
